N-acetylneuraminate degradation in Apteryx mantelli

Class: Amino-sugar metabolism. Proteins placed by automatic annotation (unreviewed entries).

Sub-pathway: D-fructose 6-phosphate from N-acetylneuraminate
Step 4 of 5: N-acetylglucosamine-6-phosphate deacetylase (EC 3.5.1.25). Genes: AMDHD2 (A0A8B7I906)
  N-acetyl-D-glucosamine 6-phosphate + H2O = D-glucosamine 6-phosphate + acetate [RHEA:22936]
